Cell wall organisation > hemicellulose > xyloglucan > biosynthesis > 1,6-alpha-xylosyltransferase (XXT)
Fragaria vesca, MapMan bin assignment (PLAZA 5.0)

Identifier: 21.2.1.1.2
Parent bin: Cell wall organisation > hemicellulose > xyloglucan > biosynthesis

Genes assigned to this bin (3):
- FvH4_2g25410
- FvH4_4g18040
- FvH4_5g14540
